Organism: Citrus clementina
Source: MapMan bin assignment (PLAZA 5.0)

Genes assigned to this bin (3):
- LOC18033887 (transcription factor FER-LIKE IRON DEFICIENCY-INDUCED TRANSCRIPTION FACTOR)
- LOC18034333 (transcription factor FER-LIKE IRON DEFICIENCY-INDUCED TRANSCRIPTION FACTOR)
- LOC18034799 (transcription factor FER-LIKE IRON DEFICIENCY-INDUCED TRANSCRIPTION FACTOR)

MapMan bin: Nutrient uptake > metal homeostasis > iron > regulation > iron uptake regulator (FIT)
Identifier: 25.4.2.1.5
Parent bin: Nutrient uptake > metal homeostasis > iron > regulation
